Organism: Adhaeribacter pallidiroseus. Proteins placed by automatic annotation (unreviewed entries).

Other members. Genes: AHMF7616_03259 (A0A369QIA8)

Pathway: 1-deoxy-D-xylulose 5-phosphate biosynthesis (metabolic intermediate biosynthesis) in Adhaeribacter pallidiroseus.
